EMBL GEMs Thermodesulfatator atlanticus DSM 21156: Folate Metabolism
Organism: Thermodesulfatator atlanticus DSM 21156
8 reactions and 7 genes.
The model file names no subsystems; reactions are grouped by the subsystem or pathway that their identifiers have in BiGG, VMH, KEGG or MetaCyc, so a group may be only a fragment of its pathway.

reaction | equation | compartment | EC | gene rule | PMID
AKP1: Alkaline phosphatase  Dihydroneopterin | 2-Amino-4-hydroxy-6-(erythro-1,2,3-trihydroxypropyl)dihydropteridine triphosphate + 3 H2O → Dihydroneopterin + 2 H+ + 3 Phosphate | cytosol | 3.1.3.1 | WP_022852498.1 | -
FTHFLi: Formate-tetrahydrofolate ligase | ATP + Formate + 5,6,7,8-Tetrahydrofolate → 10-Formyltetrahydrofolate + ADP + Phosphate | cytosol | 6.3.4.3 | WP_022854023.1 | -
MTHFC: Methenyltetrahydrofolate cyclohydrolase | H2O + 5,10-Methenyltetrahydrofolate ⇌ 10-Formyltetrahydrofolate + H+ | cytosol | 3.5.4.9 | WP_022854024.1 | -
GCALDD: Glycolaldehyde dehydrogenase | Glycolaldehyde + H2O + NAD+ → Glycolate + 2 H+ + NADH | cytosol | 1.2.1.21 | - | -
HPPK: 2-amino-4-hydroxy-6-hydroxymethyldihydropteridine diphosphokinase | ATP + 2 Amino 4 hydroxy 6 hydroxymethyl 7 8 dihydropteridine → AMP + H+ + 2 Amino 4 hydroxy 6 hydroxymethyl 7 8 dihydropteridine diphosphate | cytosol | - | WP_028845880.1 | -
FOLD3: Dihydropteroate synthase | 4-Aminobenzoate + 2 Amino 4 hydroxy 6 hydroxymethyl 7 8 dihydropteridine diphosphate → Dihydropteroate + Diphosphate | cytosol | 2.5.1.15 | WP_022853550.1 | -
MTHFD: Methylenetetrahydrofolate dehydrogenase (NADP) | 5,10-Methylenetetrahydrofolate + NADP+ ⇌ 5,10-Methenyltetrahydrofolate + NADPH | cytosol | 1.5.1.5 | WP_022854024.1 | -
MTHFR3: 5 10 methylenetetrahydrofolatereductase  NADPH | 2 H+ + 5,10-Methylenetetrahydrofolate + NADPH → 5-Methyltetrahydrofolate + NADP+ | cytosol | 1.5.1.20 | WP_022853835.1 or WP_084677702.1 | -